Pathway: Cobalamin transport and metabolism - Xanthomonas dyei
KEGG pathway xdy04980
Organism: Xanthomonas dyei (Prokaryotes > Bacteria > other Gammaproteobacteria > Xanthomonas)
Projected from a reference pathway through KEGG orthologs, so not all of it need apply to this organism.
Class: Organismal Systems > Digestive system

Interactions and regulation (reference wiring, genes placed by orthology)
NYR95_05035 [MMAB] activates Cob(II)alamin by binding.

Genes
NYR95_05035: cob(I)yrinic acid a,c-diamide adenosyltransferase [K00798; EC 2.5.1.17]
NYR95_09255: homocysteine S-methyltransferase family protein [K00548; EC 2.1.1.13]
metH (NYR95_09245): methionine synthase [K00548; EC 2.1.1.13]
